7-cyano-7-deazaguanine biosynthesis in Chelonobacter oris

Class: Purine metabolism. Proteins placed by automatic annotation (unreviewed entries).

Member: 6-carboxytetrahydropterin synthase (EC 4.1.2.50). Genes: OA57_06615 (A0A0A3ATV4)
  7,8-dihydroneopterin 3'-triphosphate + H2O = 6-carboxy-5,6,7,8-tetrahydropterin + triphosphate + acetaldehyde + 2 H(+) [RHEA:27966]
Member: 7-carboxy-7-deazaguanine synthase (EC 4.3.99.3). Genes: queE (OA57_06620, A0A0A3AMD9)
  6-carboxy-5,6,7,8-tetrahydropterin + H(+) = 7-carboxy-7-carbaguanine + NH4(+) [RHEA:27974]
Member: 7-cyano-7-deazaguanine synthase (EC 6.3.4.20). Genes: queC (OA57_06610, A0A0A3BAB6)
  7-carboxy-7-carbaguanine + NH4(+) + 2 ATP = 7-cyano-7-carbaguanine + 2 AMP + 2 diphosphate + 2 H(+) [RHEA:27982]
